One subsystem of AGORA2 Geimonas aurantiaca T 27, a genome-scale metabolic model of Geimonas aurantiaca T 27, version 2.01: 10 reactions and 14 genes.
Reactions are grouped by the subsystem they have in other AGORA2 strains.

- N-acetyl-D-glucosamine 6-phosphate(2-) ⇌ N-Acetyl-D-glucosamine 1-phosphate in the cytoplasm. Phosphoacetylglucosamine Mutase (EC 5.4.2.3), no gene assigned.
- N-Acetyl-D-glucosamine 1-phosphate + proton + UTP → Diphosphate + UDP-N-acetyl-alpha-D-glucosamine(2-) in the cytoplasm. UDP-N-Acetylglucosamine Diphosphorylase (EC 2.7.7.23), no gene assigned.
- UDP-N-acetyl-alpha-D-glucosamine(2-) ⇌ UDP-N-acetyl-D-mannosamine in the cytoplasm. UDP-N-acetylglucosamine 2-epimerase (EC 5.1.3.14), encoded by GAU_RS04440 or GAU_RS02975.
- Water + UDP-N-acetyl-alpha-D-glucosamine(2-) ⇌ N-acetyl-D-mannosamine + proton + UDP in the cytoplasm. UDP-N-acetyl-D-glucosamine 2-epimerase (Hydrolysis) (EC 3.2.1.183, 5.1.3.14, 5.1.3.7), encoded by GAU_RS04440 or GAU_RS02975.
- UDP-N-acetyl-alpha-D-glucosamine(2-) ⇌ UDP-N-acetyl-D-galactosamine(2-) in the cytoplasm. UDP-N-Acetylglucosamine 4-Epimerase (EC 5.1.3.7), encoded by GAU_RS15755 or GAU_RS13905 or GAU_RS10105 or GAU_RS09990.
- (R)-3-Hydroxytetradecanoyl-[acyl-carrier protein] + UDP-N-acetyl-alpha-D-glucosamine(2-) ⇌ acyl carrier protein + UDP-3-O-(3-hydroxytetradecanoyl)-N-acetylglucosamine in the cytoplasm. UDP-N-acetylglucosamine acyltransferase (EC 2.3.1.129), encoded by GAU_RS08155.
- Phosphoenolpyruvate + UDP-N-acetyl-alpha-D-glucosamine(2-) ⇌ hydrogenphosphate + UDP-N-acetyl-3-O-(1-carboxyvinyl)-D-glucosamine in the cytoplasm. UDP-N-acetylglucosamine 1-carboxyvinyltransferase (EC 2.5.1.7), encoded by GAU_RS07940.
- N,N-diacetylchitobiose + Water ⇌ 2 N-acetyl-D-glucosamine in the cytoplasm. Hexosaminidase (EC 3.2.1.52), encoded by GAU_RS20420 or GAU_RS05520 or GAU_RS05340.
- D-Glucosamine 6-phosphate + Water → D-Fructose 6-phosphate + Ammonium in the cytoplasm. Glucosamine-6-Phosphate Deaminase (EC 3.5.99.6), encoded by GAU_RS10270.
- D-Fructose 6-phosphate + L-glutamine → D-Glucosamine 6-phosphate + L-glutamate in the cytoplasm. Glutamine-Fructose-6-Phosphate Transaminase (EC 2.6.1.16), encoded by GAU_RS12495 or GAU_RS01415.

Genes: GAU_RS20420, GAU_RS05520, GAU_RS05340, GAU_RS10270, GAU_RS12495, GAU_RS01415, GAU_RS04440, GAU_RS02975, GAU_RS15755, GAU_RS13905, GAU_RS10105, GAU_RS09990, GAU_RS08155, GAU_RS07940

Subsystem: Aminosugar metabolism